Organism: Filimonas lacunae NBRC 104114, genome GCF_002355595.1 (Bacteroidota); 7 of 8 orthologous groups of one pathway present.

- PlsC, 1-acyl-sn-glycerol-3-phosphate acyltransferase (COG0204; EC 2.3.1.51): FLA_RS03875 (WP_084206480.1, 294 aa), FLA_RS07805 (WP_076381279.1, 255 aa), FLA_RS09320 (WP_076382775.1, 247 aa)
  a 1-acyl-sn-glycero-3-phosphate + an acyl-CoA = a 1,2-diacyl-sn-glycero-3-phosphate + CoA
- CdsA, CDP-diglyceride synthetase (COG0575; EC 2.7.7.41): FLA_RS28745 (WP_076376850.1, 292 aa)
  a 1,2-diacyl-sn-glycero-3-phosphate + CTP + H(+) = a CDP-1,2-diacyl-sn-glycerol + diphosphate
- Cls, Phosphatidylserine/phosphatidylglycerophosphate/cardiolipin synthase (COG1502; EC 2.7.8.8): FLA_RS08320 (WP_076381187.1, 486 aa), FLA_RS15430 (WP_076377788.1, 602 aa)
  a CDP-1,2-diacyl-sn-glycerol + L-serine = a 1,2-diacyl-sn-glycero-3-phospho-L-serine + CMP + H(+)
- Psd, Phosphatidylserine decarboxylase (COG0688; EC 4.1.1.65): FLA_RS28750 (WP_076376852.1, 219 aa)
  a 1,2-diacyl-sn-glycero-3-phospho-L-serine + H(+) = a 1,2-diacyl-sn-glycero-3-phosphoethanolamine + CO2
- PgsA, Phosphatidylglycerophosphate synthase (COG0558; EC 2.7.8.5): FLA_RS12055 (WP_084206372.1, 200 aa), FLA_RS22980 (WP_076374753.1, 430 aa)
  a CDP-1,2-diacyl-sn-glycerol + sn-glycerol 3-phosphate = a 1,2-diacyl-sn-glycero-3-phospho-(1'-sn-glycero-3'-phosphate) + CMP + H(+)
- PgpA, Phosphatidylglycerophosphatase A (COG1267; EC 3.1.3.27): FLA_RS22995 (WP_076374759.1, 153 aa)
  a 1,2-diacyl-sn-glycero-3-phospho-(1'-sn-glycero-3'-phosphate) + H2O = a 1,2-diacyl-sn-glycero-3-phospho-(1'-sn-glycerol) + phosphate
- PgpB, Membrane-associated phospholipid phosphatase (COG0671; EC 3.1.3.27): FLA_RS08770 (WP_084206409.1, 206 aa), FLA_RS15910 (WP_076377614.1, 223 aa), FLA_RS22080 (WP_076382561.1, 202 aa), FLA_RS26015 (WP_076375841.1, 204 aa)
  a 1,2-diacyl-sn-glycero-3-phospho-(1'-sn-glycero-3'-phosphate) + H2O = a 1,2-diacyl-sn-glycero-3-phospho-(1'-sn-glycerol) + phosphate
Not found in this genome: PlsB (COG2937)

Pathway or system: Phospholipid biosynthesis.
